Organism: Maribacter cobaltidurans B1, genome GCF_002269385.1 (Bacteroidota); 11 of 12 orthologous groups of one pathway present.

- ArgA, N-acetylglutamate synthase (COG1246; EC 2.3.1.1): CJ263_RS11000 (WP_094997318.1, 283 aa), CJ263_RS11200 (WP_158657131.1, 138 aa), CJ263_RS18025 (WP_094998544.1, 161 aa), CJ263_RS19010 (WP_094998714.1, 139 aa)
- ArgB, N-acetylglutamate kinase (COG0548; EC 2.7.2.8): CJ263_RS10495 (WP_094997222.1, 259 aa)
- ArgC, N-acetyl-gamma-glutamylphosphate reductase (COG0002; EC 1.2.1.38): CJ263_RS10530 (WP_094997229.1, 324 aa)
- ArgD, Acetylornithine aminotransferase (COG0160; EC 2.6.1.11): CJ263_RS20575 (WP_229702373.1, 705 aa)
- ArgD, Acetylornithine aminotransferase (COG4992; EC 2.6.1.11;EC 2.6.1.17): CJ263_RS01055 (WP_094995567.1, 391 aa), CJ263_RS01160 (WP_094995585.1, 426 aa), CJ263_RS10520 (WP_094997227.1, 375 aa)
- ArgE, Acetylornithine deacetylase (COG0624; EC 3.5.1.16): CJ263_RS02000 (WP_094995727.1, 506 aa), CJ263_RS05035 (WP_094996253.1, 462 aa), CJ263_RS06245 (WP_094996474.1, 432 aa), CJ263_RS07080 (WP_094996623.1, 475 aa), CJ263_RS10490 (WP_094997221.1, 354 aa), CJ263_RS14215 (WP_094997887.1, 500 aa)
- CarA, Carbamoylphosphate synthase small subunit (COG0505; EC 6.3.5.5): CJ263_RS03470 (WP_094995988.1, 375 aa)
- CarB, Carbamoylphosphate synthase large subunit (COG0458; EC 6.3.5.5): CJ263_RS17660 (WP_094998482.1, 950 aa)
- ArgF, Ornithine carbamoyltransferase (COG0078; EC 2.1.3.3): CJ263_RS10505 (WP_094997224.1, 312 aa)
- ArgG, Argininosuccinate synthase (COG0137; EC 6.3.4.5): CJ263_RS10535 (WP_094997230.1, 395 aa)
- ArgH, Argininosuccinate lyase (COG0165; EC 4.3.2.1): CJ263_RS10480 (WP_094997220.1, 426 aa)
Not found in this genome: ArgJ (COG1364)

Pathway or system: Arginine biosynthesis.
